D-alanine biosynthesis in Yoonia maritima

Class: Amino-acid biosynthesis. Proteins placed by automatic annotation (unreviewed entries).

Sub-pathway: D-alanine from L-alanine
Step 1 of 1: alanine racemase (EC 5.1.1.1). Genes: CLV80_103263 (A0A2T0W1W7)
  L-alanine = D-alanine [RHEA:20249]
